Organism: Kocuria marina subsp. indica. Proteins placed by automatic annotation (unreviewed entries).

Sub-pathway: IMP from hypoxanthine
Step 1 of 1: hypoxanthine phosphoribosyltransferase (EC 2.4.2.8). Genes: SAMN06296028_11725 (A0A1X7DXN2)
  GMP + diphosphate = guanine + 5-phospho-alpha-D-ribose 1-diphosphate [RHEA:25424]
  IMP + diphosphate = hypoxanthine + 5-phospho-alpha-D-ribose 1-diphosphate [RHEA:17973]

Pathway: IMP biosynthesis via salvage pathway (purine metabolism) in Kocuria marina subsp. indica.
